# RNA processing > messenger ribonucleoparticle (mRNP) export > TREX/THO mRNP trafficking complex > THO subcomplex > component THOC1/HPR1

Organism: Digitaria exilis
Source: MapMan bin assignment (PLAZA 5.0)

Genes assigned to this bin (1):
- Dexi9B01G0048920

Identifier: 16.10.1.1.1
Parent bin: RNA processing > messenger ribonucleoparticle (mRNP) export > TREX/THO mRNP trafficking complex > THO subcomplex
